Organism: Massilia putida 6NM-7, genome GCF_001941825.1 (Betaproteobacteria); 14 of 15 orthologous groups of one pathway present.

- AccA, Acetyl-CoA carboxylase alpha subunit (COG0825; EC 6.4.1.2): BVG12_RS30370 (WP_075795658.1, 325 aa)
- AccB, Biotin carboxyl carrier protein (COG0511): BVG12_RS16165 (WP_075793296.1, 153 aa)
- AccC, Biotin carboxylase (COG0439; EC 6.3.4.14): BVG12_RS16170 (WP_075793297.1, 469 aa)
- AccD, Acetyl-CoA carboxylase beta subunit (COG0777; EC 6.4.1.2): BVG12_RS05490 (WP_075791538.1, 283 aa), BVG12_RS12655 (WP_075792690.1, 290 aa)
- FabD, Malonyl CoA-acyl carrier protein transacylase (COG0331; EC 2.3.1.39): BVG12_RS05515 (WP_075791543.1, 308 aa), BVG12_RS10185 (WP_075792294.1, 311 aa)
- FabH, 3-oxoacyl-[acyl-carrier-protein] synthase III (COG0332; EC 2.3.1.41;EC 2.3.1.180): BVG12_RS10190 (WP_075792295.1, 326 aa), BVG12_RS20560 (WP_075794029.1, 373 aa)
- FabG, 3-oxoacyl-[acyl-carrier-protein] reductase (COG1028; EC 1.1.1.100): BVG12_RS00605 (WP_075790688.1, 264 aa), BVG12_RS00740 (WP_075790712.1, 258 aa), BVG12_RS00745 (WP_075790713.1, 274 aa), BVG12_RS00770 (WP_075790718.1, 288 aa), BVG12_RS00805 (WP_075790725.1, 231 aa), BVG12_RS00965 (WP_075790753.1, 245 aa), BVG12_RS00985 (WP_075790756.1, 256 aa), BVG12_RS01045 (WP_075790768.1, 252 aa), BVG12_RS01070 (WP_075790772.1, 231 aa), BVG12_RS01095 (WP_075790777.1, 266 aa), BVG12_RS01125 (WP_075790782.1, 283 aa), BVG12_RS01160 (WP_075790788.1, 280 aa), BVG12_RS01440 (WP_075790838.1, 258 aa), BVG12_RS01575 (WP_075790860.1, 262 aa), BVG12_RS01595 (WP_075790864.1, 262 aa), BVG12_RS01625 (WP_075790870.1, 247 aa), BVG12_RS01710 (WP_083684383.1, 281 aa), BVG12_RS01960 (WP_075790913.1, 263 aa), BVG12_RS02155 (WP_075790947.1, 252 aa), BVG12_RS03015 (WP_179966250.1, 251 aa), BVG12_RS03105 (WP_075791139.1, 251 aa), BVG12_RS03585 (WP_075791212.1, 260 aa), BVG12_RS03855 (WP_075791257.1, 272 aa), BVG12_RS04190 (WP_075791314.1, 267 aa), BVG12_RS04620 (WP_075791385.1, 285 aa), BVG12_RS06015 (WP_075791629.1, 257 aa), BVG12_RS06165 (WP_075791655.1, 706 aa), BVG12_RS07040 (WP_075791809.1, 246 aa), BVG12_RS07740 (WP_075791925.1, 240 aa), BVG12_RS08675 (WP_075792037.1, 264 aa), BVG12_RS08730 (WP_075792048.1, 258 aa), BVG12_RS09445 (WP_075792174.1, 260 aa), BVG12_RS09635 (WP_075792205.1, 267 aa), BVG12_RS09655 (WP_075792209.1, 254 aa), BVG12_RS10180 (WP_075792293.1, 245 aa), BVG12_RS14465 (WP_075793002.1, 235 aa), BVG12_RS19350 (WP_075793824.1, 264 aa), BVG12_RS20520 (WP_075794022.1, 246 aa), BVG12_RS21415 (WP_083685292.1, 282 aa), BVG12_RS26805 (WP_075795059.1, 255 aa), BVG12_RS26965 (WP_075795088.1, 253 aa), BVG12_RS27235 (WP_075796587.1, 260 aa), BVG12_RS28055 (WP_075795273.1, 250 aa), BVG12_RS28140 (WP_075795287.1, 254 aa), BVG12_RS29300 (WP_075795475.1, 248 aa), BVG12_RS30905 (WP_156895902.1, 259 aa), BVG12_RS31110 (WP_075795781.1, 262 aa), BVG12_RS31155 (WP_075795790.1, 254 aa), BVG12_RS31355 (WP_075795828.1, 246 aa), BVG12_RS31730 (WP_075795892.1, 248 aa), BVG12_RS31915 (WP_075795923.1, 246 aa), BVG12_RS31930 (WP_075795925.1, 242 aa), BVG12_RS32140 (WP_075795957.1, 324 aa), BVG12_RS33335 (WP_083684377.1, 414 aa), BVG12_RS34960 (WP_083684638.1, 262 aa)
- FabA, 3-hydroxymyristoyl/3-hydroxydecanoyl-[acyl carrier protein] dehydratase (COG0764; EC 4.2.1.59): BVG12_RS07770 (WP_075791929.1, 162 aa)
- FabB, 3-oxoacyl-[acyl-carrier-protein] synthase (COG0304; EC 2.3.1.41): BVG12_RS07400 (WP_075791875.1, 402 aa), BVG12_RS10170 (WP_075792292.1, 414 aa)
- PaaJ, Acetyl-CoA acetyltransferase (COG0183; EC 2.3.1.9): BVG12_RS00765 (WP_075790717.1, 392 aa), BVG12_RS00795 (WP_075790723.1, 394 aa), BVG12_RS00820 (WP_075790728.1, 393 aa), BVG12_RS00860 (WP_075790735.1, 393 aa), BVG12_RS01060 (WP_075790996.1, 396 aa), BVG12_RS01120 (WP_075790781.1, 390 aa), BVG12_RS01325 (WP_075790817.1, 402 aa), BVG12_RS01360 (WP_075790823.1, 393 aa), BVG12_RS01385 (WP_075790828.1, 401 aa), BVG12_RS01425 (WP_075790835.1, 393 aa), BVG12_RS01545 (WP_075790855.1, 388 aa), BVG12_RS06370 (WP_075791693.1, 400 aa), BVG12_RS15860 (WP_075793245.1, 393 aa), BVG12_RS16480 (WP_075793351.1, 401 aa), BVG12_RS19260 (WP_075793812.1, 399 aa), BVG12_RS19320 (WP_075793819.1, 395 aa), BVG12_RS20515 (WP_075794021.1, 391 aa), BVG12_RS22495 (WP_075794339.1, 398 aa), BVG12_RS31015 (WP_075795763.1, 413 aa), BVG12_RS31080 (WP_075795775.1, 394 aa)
- FadB, 3-hydroxyacyl-CoA dehydrogenase (COG1250; EC 1.1.1.35): BVG12_RS00515 (WP_229503630.1, 719 aa), BVG12_RS00560 (WP_075790989.1, 335 aa), BVG12_RS01115 (WP_179966229.1, 301 aa), BVG12_RS01330 (WP_075791002.1, 716 aa), BVG12_RS01355 (WP_075790822.1, 711 aa), BVG12_RS01380 (WP_075790827.1, 717 aa), BVG12_RS01850 (WP_083684389.1, 246 aa), BVG12_RS01865 (WP_075790899.1, 75 aa), BVG12_RS03560 (WP_075791207.1, 695 aa), BVG12_RS16495 (WP_075793354.1, 502 aa), BVG12_RS22490 (WP_075794338.1, 798 aa)
- CaiD, Enoyl-CoA hydratase/carnithine racemase (COG1024; EC 4.2.1.17;EC 4.2.1.149): BVG12_RS00515 (WP_229503630.1, 719 aa), BVG12_RS00520 (WP_075790675.1, 262 aa), BVG12_RS00565 (WP_075790681.1, 269 aa), BVG12_RS00780 (WP_075790720.1, 267 aa), BVG12_RS00810 (WP_075790726.1, 254 aa), BVG12_RS00885 (WP_075790740.1, 261 aa), BVG12_RS01010 (WP_075790761.1, 266 aa), BVG12_RS01155 (WP_075790787.1, 276 aa), BVG12_RS01295 (WP_075790813.1, 263 aa), BVG12_RS01300 (WP_229503634.1, 272 aa), BVG12_RS01330 (WP_075791002.1, 716 aa), BVG12_RS01345 (WP_075790820.1, 255 aa), BVG12_RS01355 (WP_075790822.1, 711 aa), BVG12_RS01375 (WP_075790826.1, 261 aa), BVG12_RS01380 (WP_075790827.1, 717 aa), BVG12_RS01415 (WP_075790834.1, 284 aa), BVG12_RS01615 (WP_075790868.1, 266 aa), BVG12_RS03025 (WP_075791129.1, 284 aa), BVG12_RS03560 (WP_075791207.1, 695 aa), BVG12_RS06470 (WP_075791708.1, 277 aa), BVG12_RS16500 (WP_075793355.1, 263 aa), BVG12_RS19460 (WP_075793841.1, 261 aa), BVG12_RS22300 (WP_075794303.1, 361 aa), BVG12_RS22490 (WP_075794338.1, 798 aa), BVG12_RS22500 (WP_075794340.1, 257 aa), BVG12_RS23340 (WP_075794484.1, 258 aa), BVG12_RS26470 (WP_083685436.1, 444 aa), BVG12_RS26485 (WP_075795010.1, 242 aa), BVG12_RS26495 (WP_075795012.1, 243 aa)
- CaiA, Acyl-CoA dehydrogenase (COG1960; EC 1.3.99.-): BVG12_RS00575 (WP_075790683.1, 381 aa), BVG12_RS00615 (WP_083684294.1, 287 aa), BVG12_RS00620 (WP_075790690.1, 406 aa), BVG12_RS00625 (WP_075790691.1, 401 aa), BVG12_RS00630 (WP_075790692.1, 381 aa), BVG12_RS00730 (WP_075790710.1, 427 aa), BVG12_RS00895 (WP_075790992.1, 394 aa), BVG12_RS00970 (WP_075790754.1, 424 aa), BVG12_RS01000 (WP_075790759.1, 381 aa), BVG12_RS01005 (WP_075790760.1, 351 aa), BVG12_RS01015 (WP_075790762.1, 374 aa), BVG12_RS01285 (WP_075790811.1, 748 aa), BVG12_RS01335 (WP_075790818.1, 373 aa), BVG12_RS01340 (WP_075790819.1, 404 aa), BVG12_RS01370 (WP_075790825.1, 385 aa), BVG12_RS01400 (WP_075790831.1, 359 aa), BVG12_RS01405 (WP_075790832.1, 404 aa), BVG12_RS01445 (WP_075790839.1, 390 aa), BVG12_RS01450 (WP_075790840.1, 399 aa), BVG12_RS01455 (WP_169926774.1, 353 aa), BVG12_RS01630 (WP_075790871.1, 431 aa), BVG12_RS01905 (WP_075790905.1, 416 aa), BVG12_RS02895 (WP_075791108.1, 568 aa), BVG12_RS03030 (WP_075791130.1, 385 aa), BVG12_RS03195 (WP_075791157.1, 409 aa), BVG12_RS03810 (WP_229503794.1, 163 aa), BVG12_RS11625 (WP_075792522.1, 367 aa), BVG12_RS15855 (WP_229503899.1, 378 aa), BVG12_RS17025 (WP_075793434.1, 397 aa), BVG12_RS19250 (WP_075793810.1, 394 aa), BVG12_RS19270 (WP_075793814.1, 375 aa), BVG12_RS22485 (WP_075794337.1, 596 aa), BVG12_RS26335 (WP_075794987.1, 394 aa), BVG12_RS27175 (WP_075795123.1, 596 aa), BVG12_RS30690 (WP_075795711.1, 382 aa), BVG12_RS30950 (WP_075795754.1, 429 aa), BVG12_RS31065 (WP_075795772.1, 411 aa), BVG12_RS32700 (WP_075796049.1, 396 aa), BVG12_RS32705 (WP_075796050.1, 386 aa)
- AcpP, Acyl carrier protein (COG0236): BVG12_RS07395 (WP_075791874.1, 79 aa), BVG12_RS10175 (WP_036168404.1, 79 aa), BVG12_RS20680 (WP_075796479.1, 83 aa)
Not found in this genome: FabI (COG0623)

Pathway or system: Fatty acids biosynthesis.
